A KEGG organism pathway
Organism: Methanobacterium formicicum BRM9 (Prokaryotes > Archaea > Methanobacteriota > Methanobacterium)
Derived from the reference map by orthology, which does not show that the pathway is active here.

## Reaction sequence 1 (genes listed for only part of it)
1) Oxaloacetate => Phosphoenolpyruvate. Reaction R00431 or R00726 or R00341. No gene is listed for this step.
2) Phosphoenolpyruvate <=> 2-Phospho-D-glycerate. 2-Phospho-D-glycerate <=> Phosphoenolpyruvate + H2O (R00658, EC 4.2.1.11). Catalysed by enolase 1/2/3: eno1 (BRM9_0367), eno2 (BRM9_1205).
3) 2-Phospho-D-glycerate <=> 3-Phospho-D-glycerate (R01518, EC 5.4.2.12). Catalysed by 2,3-bisphosphoglycerate-independent phosphoglycerate mutase: apgM1 (BRM9_1376), apgM2 (BRM9_1854).
4) 3-Phospho-D-glycerate <=> 3-Phospho-D-glyceroyl phosphate. ATP + 3-Phospho-D-glycerate <=> ADP + 3-Phospho-D-glyceroyl phosphate (R01512, EC 2.7.2.3). Catalysed by phosphoglycerate kinase: pgk (BRM9_2075).
5) 3-Phospho-D-glyceroyl phosphate <=> D-Glyceraldehyde 3-phosphate. D-Glyceraldehyde 3-phosphate + Orthophosphate + NAD+ <=> 3-Phospho-D-glyceroyl phosphate + NADH + H+ (R01061, EC 1.2.1.59). Catalysed by glyceraldehyde-3-phosphate dehydrogenase (NAD(P)+) (phosphorylating): gap (BRM9_1942). Alternatively: D-Glyceraldehyde 3-phosphate + Orthophosphate + NADP+ <=> 3-Phospho-D-glyceroyl phosphate + NADPH + H+ (R01063, EC 1.2.1.59). Catalysed by glyceraldehyde-3-phosphate dehydrogenase (NAD(P)+) (phosphorylating): gap.
6) D-Glyceraldehyde 3-phosphate <=> Glycerone phosphate (R01015, EC 5.3.1.1). Catalysed by triosephosphate isomerase (TIM): tpiA (BRM9_2076).
7) Glycerone phosphate + D-Glyceraldehyde 3-phosphate <=> D-Fructose 1,6-bisphosphate. D-Fructose 1,6-bisphosphate <=> Glycerone phosphate + D-Glyceraldehyde 3-phosphate (R01068, EC 4.1.2.13). Catalysed by fructose 1,6-bisphosphate aldolase/phosphatase: fbp (BRM9_0638); fructose-bisphosphate aldolase / 2-amino-3,7-dideoxy-D-threo-hept-6-ulosonate synthase: BRM9_1272.
8) D-Fructose 1,6-bisphosphate => D-Fructose 6-phosphate. D-Fructose 1,6-bisphosphate + H2O <=> D-Fructose 6-phosphate + Orthophosphate (R00762, EC 3.1.3.11). Catalysed by fructose 1,6-bisphosphate aldolase/phosphatase: fbp.

## Further reactions
Pyruvate <=> Acetyl-CoA. 2 Reduced ferredoxin + Acetyl-CoA + CO2 + 2 H+ <=> 2 Oxidized ferredoxin + Pyruvate + CoA (R01196, EC 1.2.7.1, 1.2.7.11). Catalysed by pyruvate ferredoxin oxidoreductase alpha subunit: porA (BRM9_0771); pyruvate ferredoxin oxidoreductase beta subunit: porB (BRM9_0772); pyruvate ferredoxin oxidoreductase delta subunit: porD (BRM9_0770); pyruvate ferredoxin oxidoreductase gamma subunit: porC (BRM9_0769); 2-oxoglutarate/2-oxoacid ferredoxin oxidoreductase subunit alpha: korA (BRM9_2084), BRM9_2122; 2-oxoglutarate/2-oxoacid ferredoxin oxidoreductase subunit beta: korB (BRM9_2083), BRM9_2121.
Enzyme N6-(dihydrolipoyl)lysine <=> Enzyme N6-(lipoyl)lysine. Enzyme N6-(dihydrolipoyl)lysine + NAD+ <=> Enzyme N6-(lipoyl)lysine + NADH + H+ (R07618, EC 1.8.1.4). Catalysed by dihydrolipoyl dehydrogenase: BRM9_2003.
Pyruvate <=> Phosphoenolpyruvate. ATP + Pyruvate + H2O <=> AMP + Phosphoenolpyruvate + Orthophosphate (R00199, EC 2.7.9.2). Catalysed by pyruvate, water dikinase: ppsA1 (BRM9_0902), ppsA2 (BRM9_1511).
Acetyl-CoA => Acetate. ATP + Acetate + CoA <=> ADP + Acetyl-CoA + Orthophosphate (R00229, EC 6.2.1.13). Catalysed by acetate---CoA ligase (ADP-forming): acs (BRM9_0434).
Acetate => Acetyl-CoA. ATP + Acetate + CoA <=> AMP + Diphosphate + Acetyl-CoA (R00235, EC 6.2.1.1). Catalysed by acetyl-CoA synthetase: acsA1 (BRM9_0010), acsA2 (BRM9_0697), acsA3 (BRM9_1256), acsA4 (BRM9_2126).
D-Glucose 1-phosphate <=> alpha-D-Glucose 6-phosphate (R00959, EC 5.4.2.2). Catalysed by phosphomannomutase / phosphoglucomutase: glmM2 (BRM9_2132).

## Compounds on the reference map, across all species
Pyruvate; Acetyl-CoA; D-Glucose; Acetate; Oxaloacetate; Thiamin diphosphate; Phosphoenolpyruvate; Acetaldehyde; D-Fructose 6-phosphate; D-Glucose 1-phosphate; Glycerone phosphate; D-Glyceraldehyde 3-phosphate; (S)-Lactate; 3-Phospho-D-glycerate; beta-D-Glucose; 3-Phospho-D-glyceroyl phosphate; alpha-D-Glucose; D-Fructose 1,6-bisphosphate; Ethanol; 2-Phospho-D-glycerate; alpha-D-Glucose 6-phosphate; 2,3-Bisphospho-D-glycerate; beta-D-Glucose 6-phosphate; Salicin; 2-(alpha-Hydroxyethyl)thiamine diphosphate; Arbutin; Arbutin 6-phosphate; Salicin 6-phosphate; Enzyme N6-(lipoyl)lysine; Enzyme N6-(dihydrolipoyl)lysine; [Dihydrolipoyllysine-residue acetyltransferase] S-acetyldihydrolipoyllysine

This pathway is Glycolysis / Gluconeogenesis - Methanobacterium formicicum BRM9.
KEGG pathway mfc00010
Class: Metabolism > Carbohydrate metabolism

Glycolysis is the process of converting glucose into pyruvate and generating small amounts of ATP (energy) and NADH (reducing power). It is a central pathway that produces important precursor metabolites: six-carbon compounds of glucose-6P and fructose-6P and three-carbon compounds of glycerone-P, glyceraldehyde-3P, glycerate-3P, phosphoenolpyruvate, and pyruvate. Acetyl-CoA, another important precursor metabolite, is produced by oxidative decarboxylation of pyruvate. When the enzyme genes of this pathway are examined in completely sequenced genomes, the reaction steps of three-carbon compounds from glycerone-P to pyruvate form a conserved core module, which is found in almost all organisms and which sometimes contains operon structures in bacterial genomes. Gluconeogenesis is a synthesis pathway of glucose from noncarbohydrate precursors. It is essentially a reversal of glycolysis with minor variations of alternative paths.

## Modules complete in this genome
Pyruvate oxidation, pyruvate => acetyl-CoA (M00307)

## Related pathways
Citrate cycle (TCA cycle); Pentose phosphate pathway; Starch and sucrose metabolism; Pyruvate metabolism; Propanoate metabolism; Carbon fixation by Calvin cycle
